UDP-alpha-D-glucuronate biosynthesis in Oceanipulchritudo coccoides

Class: Nucleotide-sugar biosynthesis. Proteins placed by automatic annotation (unreviewed entries).

Sub-pathway: UDP-alpha-D-glucuronate from UDP-alpha-D-glucose
Step 1 of 1: UDP-glucose 6-dehydrogenase (EC 1.1.1.22). Genes: G0Q06_07375 (A0A6B2M0L9)
  UDP-alpha-D-glucose + 2 NAD(+) + H2O = UDP-alpha-D-glucuronate + 2 NADH + 3 H(+) [RHEA:23596]
